Organism: Candidatus Fukatsuia symbiotica. Proteins placed by automatic annotation (unreviewed entries).

Sub-pathway: L-cysteine from L-serine
Step 1 of 2: serine O-acetyltransferase (EC 2.3.1.30). Genes: CCS41_04350 (A0A2U8I414)
  L-serine + acetyl-CoA = O-acetyl-L-serine + CoA [RHEA:24560]

Pathway: L-cysteine biosynthesis (amino-acid biosynthesis) in Candidatus Fukatsuia symbiotica.
